1-deoxy-D-xylulose 5-phosphate biosynthesis in Pseudomonas cremoricolorata

Class: Metabolic intermediate biosynthesis. Proteins placed by automatic annotation (unreviewed entries).

Sub-pathway: 1-deoxy-D-xylulose 5-phosphate from D-glyceraldehyde 3-phosphate and pyruvate
Step 1 of 1: 1-deoxy-D-xylulose-5-phosphate synthase (EC 2.2.1.7). Genes: dxs (LK03_08060, A0A089WIX0)
  D-glyceraldehyde 3-phosphate + pyruvate + H(+) = 1-deoxy-D-xylulose 5-phosphate + CO2 [RHEA:12605]
